FMN biosynthesis in Lichenicola cladoniae

Class: Cofactor biosynthesis. Proteins placed by automatic annotation (unreviewed entries).

Sub-pathway: FMN from riboflavin (ATP route)
Step 1 of 1: riboflavin kinase (EC 2.7.1.26); FAD synthase (EC 2.7.7.2). Genes: HN018_17310 (A0A6M8HJ26)
  riboflavin + ATP = FMN + ADP + H(+) [RHEA:14357]
  FMN + ATP + H(+) = FAD + diphosphate [RHEA:17237]
